Protein pupylation in Flavimobilis marinus

Class: Protein modification. Proteins placed by automatic annotation (unreviewed entries).

Other members. Genes: pafA (SAMN04488035_1104, A0A1I2F4S2)
